Monobactam biosynthesis - Campylobacter porcelli
KEGG pathway camy00261
Organism: Campylobacter porcelli (Prokaryotes > Bacteria > Campylobacterota > Campylobacter)
Projected from a reference pathway through KEGG orthologs, so not all of it need apply to this organism.
Class: Metabolism > Biosynthesis of other secondary metabolites

[Reactions]
- L-Aspartate => 4-Phospho-L-aspartate. ATP + L-Aspartate <=> ADP + 4-Phospho-L-aspartate (R00480, EC 2.7.2.4). Catalysed by aspartate kinase: lysC (CSUIS_0928).
- Sulfate => Adenylyl sulfate. ATP + Sulfate <=> Diphosphate + Adenylyl sulfate (R00529, EC 2.7.7.4). Catalysed by sulfate adenylyltransferase: sat (CSUIS_1639).
- Pyruvate + L-Aspartate 4-semialdehyde => (2S,4S)-4-Hydroxy-2,3,4,5-tetrahydrodipicolinate. L-Aspartate 4-semialdehyde + Pyruvate <=> (2S,4S)-4-Hydroxy-2,3,4,5-tetrahydrodipicolinate + H2O (R10147, EC 4.3.3.7). Catalysed by 4-hydroxy-tetrahydrodipicolinate synthase: dapA (CSUIS_0946).
- (2S,4S)-4-Hydroxy-2,3,4,5-tetrahydrodipicolinate => 2,3,4,5-Tetrahydrodipicolinate. 2,3,4,5-Tetrahydrodipicolinate + NAD+ + H2O <=> (2S,4S)-4-Hydroxy-2,3,4,5-tetrahydrodipicolinate + NADH + H+ (R04198, EC 1.17.1.8). Catalysed by 4-hydroxy-tetrahydrodipicolinate reductase: dapB (CSUIS_0262).
- (2S,4S)-4-Hydroxy-2,3,4,5-tetrahydrodipicolinate => 2,3,4,5-Tetrahydrodipicolinate. 2,3,4,5-Tetrahydrodipicolinate + NADP+ + H2O <=> (2S,4S)-4-Hydroxy-2,3,4,5-tetrahydrodipicolinate + NADPH + H+ (R04199, EC 1.17.1.8). Catalysed by 4-hydroxy-tetrahydrodipicolinate reductase: dapB.

[Other genes on the map]
- asd (CSUIS_0169): aspartate-semialdehyde dehydrogenase [K00133; EC 1.2.1.11]
